7,8-dihydroneopterin triphosphate biosynthesis in Dissulfurirhabdus thermomarina

Class: Cofactor biosynthesis. Proteins placed by automatic annotation (unreviewed entries).

Sub-pathway: 7,8-dihydroneopterin triphosphate from GTP
Step 1 of 1: GTP cyclohydrolase I (EC 3.5.4.16). Genes: folE2 (G3N55_05800, A0A6N9TM87)
  GTP + H2O = 7,8-dihydroneopterin 3'-triphosphate + formate + H(+) [RHEA:17473]
